Pathway: O-Antigen nucleotide sugar biosynthesis - Latilactobacillus sakei subsp. sakei
KEGG pathway lsa00541
Organism: Latilactobacillus sakei subsp. sakei (Prokaryotes > Bacteria > Bacilli > Latilactobacillus)
Derived from the reference map by orthology, which does not show that the pathway is active here.
Class: Metabolism > Glycan biosynthesis and metabolism

## Reactions
  dTDP-glucose => dTDP-4-oxo-6-deoxy-D-glucose. dTDP-glucose <=> dTDP-4-oxo-6-deoxy-D-glucose + H2O (R06513, EC 4.2.1.46). Catalysed by dTDP-glucose 4,6-dehydratase: rfbB (LCA_1495).
  UDP-N-acetyl-alpha-D-glucosamine <=> UDP-N-acetyl-D-mannosamine (R00420, EC 5.1.3.14). Catalysed by UDP-N-acetylglucosamine 2-epimerase (non-hydrolysing): mnaA (LCA_1520).
  N-Acetylneuraminate => N-Acetyl-D-mannosamine. N-Acetylneuraminate <=> N-Acetyl-D-mannosamine + Pyruvate (R01811, EC 4.1.3.3). Catalysed by N-acetylneuraminate lyase: nanA (LCA_1640).
  D-Glucose 1-phosphate <=> UDP-glucose. UTP + D-Glucose 1-phosphate <=> Diphosphate + UDP-glucose (R00289, EC 2.7.7.9). Catalysed by UTP--glucose-1-phosphate uridylyltransferase: galU (LCA_1507).
  N-Acetyl-alpha-D-glucosamine 1-phosphate => UDP-N-acetyl-alpha-D-glucosamine. UTP + N-Acetyl-alpha-D-glucosamine 1-phosphate <=> Diphosphate + UDP-N-acetyl-alpha-D-glucosamine (R00416, EC 2.7.7.23). Catalysed by bifunctional UDP-N-acetylglucosamine pyrophosphorylase / glucosamine-1-phosphate N-acetyltransferase: glmU (LCA_1648).
